Selenocysteinyl-tRNA(Sec) biosynthesis in Candidatus Omnitrophus magneticus

Class: Aminoacyl-tRNA biosynthesis. Proteins placed by automatic annotation (unreviewed entries).

Sub-pathway: L-seryl-tRNA(Sec) from L-serine and tRNA(Sec)
Step 1 of 1: serine--tRNA ligase (EC 6.1.1.11). Genes: serS (OMAG_001195, A0A0F0CU52)
  tRNA(Sec) + L-serine + ATP = L-seryl-tRNA(Sec) + AMP + diphosphate + H(+) [RHEA:42580]
  tRNA(Ser) + L-serine + ATP = L-seryl-tRNA(Ser) + AMP + diphosphate + H(+) [RHEA:12292]
